Organism: Carica papaya
Source: MapMan bin assignment (PLAZA 5.0)

Genes assigned to this bin (7):
Cpa.g.sc1.116, Cpa.g.sc108.30, Cpa.g.sc198.20, Cpa.g.sc27.1, Cpa.g.sc73.75, Cpa.g.sc76.37, Cpa.g.sc97.45

MapMan bin: Solute transport > carrier-mediated transport > DMT superfamily > NST-TPT group > phosphometabolite transporter (TPT/PPT/GPT/XPT)
Identifier: 24.2.1.1.1
Parent bin: Solute transport > carrier-mediated transport > DMT superfamily > NST-TPT group
